# Zbtb12
Organism: Mus musculus (translated from human by orthology)
Identifier: G3UY12

Regulation collected from pathway and interaction resources:
1. Foxp3 (Forkhead box protein P3) regulates transcription of Zbtb12 [HTRIdb; PMID 20554955]